EMBL GEMs Pseudomonas yangmingensis DSM 24213: Transport
Organism: Pseudomonas yangmingensis DSM 24213
39 reactions and 36 genes.
The model file names no subsystems; reactions are grouped by the subsystem or pathway that their identifiers have in BiGG, VMH, KEGG or MetaCyc, so a group may be only a fragment of its pathway.

- H+ [extracellular space] + 2-Phosphoglycolate [extracellular space] <-> 2-Phosphoglycolate [cytosol] + H+ [cytosol]. 2 Phosphoglycolate transport inout via proton symport, no gene assigned.
- ATP [cytosol] + H2O [cytosol] + L-Arabinose [extracellular space] -> ADP [cytosol] + L-Arabinose [cytosol] + H+ [cytosol] + Phosphate [cytosol]. L-arabinose transport via ABC system (EC 3.6.3.17), no gene assigned.
- L-Arabinose [extracellular space] + H+ [extracellular space] <-> L-Arabinose [cytosol] + H+ [cytosol]. L-arabinose transport via proton symport, encoded by WP_093476112.1.
- L-Asparagine [extracellular space] + H+ [extracellular space] <-> L-Asparagine [cytosol] + H+ [cytosol]. L asparagine reversible transport via proton symport, no gene assigned.
- Citrate [extracellular space] + H+ [extracellular space] + Mn2+ [extracellular space] -> Citrate [cytosol] + H+ [cytosol] + Mn2+ [cytosol]. Citrate transport in via Mn complex, no gene assigned.
- Citrate [extracellular space] + H+ [extracellular space] + Nickel [extracellular space] -> Citrate [cytosol] + H+ [cytosol] + Nickel [cytosol]. Citrate transport in via Ni complex, no gene assigned.
- Citrate [extracellular space] + Co2+ [extracellular space] + H+ [extracellular space] -> Citrate [cytosol] + Co2+ [cytosol] + H+ [cytosol]. Citrate transport in via Co complex, no gene assigned.
- D-Alanine [extracellular space] + H+ [extracellular space] <-> D-Alanine [cytosol] + H+ [cytosol]. D-alanine transport via proton symport, encoded by WP_093473495.1.
- H+ [extracellular space] + D-Serine [extracellular space] <-> H+ [cytosol] + D-Serine [cytosol]. D-serine transport via proton symport, encoded by WP_093473495.1.
- ATP [cytosol] + H2O [cytosol] + Fe2+ [extracellular space] -> ADP [cytosol] + Fe2+ [cytosol] + H+ [cytosol] + Phosphate [cytosol]. Iron (II) transport via ABC system, encoded by WP_093473210.1.
- D-Galactose [extracellular space] + H+ [extracellular space] -> D-Galactose [cytosol] + H+ [cytosol]. D galactose transport in via proton symport, no gene assigned.
- D-Galacturonate [extracellular space] + H+ [extracellular space] <-> D-Galacturonate [cytosol] + H+ [cytosol]. D-galacturonate transport via proton symport, reversible, encoded by WP_093476615.1.
- D-Gluconate [extracellular space] + H+ [extracellular space] <-> D-Gluconate [cytosol] + H+ [cytosol]. D-gluconate transport via proton symport, reversible, no gene assigned.
- D-Glucuronate [extracellular space] + H+ [extracellular space] <-> D-Glucuronate [cytosol] + H+ [cytosol]. D-glucuronate transport via proton symport, reversible, encoded by WP_093476615.1.
- Glycine betaine [extracellular space] + H+ [extracellular space] <-> Glycine betaine [cytosol] + H+ [cytosol]. Glycine betaine transport via proton symport, reversible, encoded by WP_093477657.1.
- H+ [periplasm] + Hexadecanoate (n-C16:0) [periplasm] -> H+ [cytosol] + Hexadecanoate (n-C16:0) [cytosol]. Hexadecanoate transport via proton symport, encoded by WP_093473952.1.
- H+ [extracellular space] + 4-Hydroxyphenylacetate [extracellular space] <-> H+ [cytosol] + 4-Hydroxyphenylacetate [cytosol]. Ydroxyphenylacetate transport in via proton symporter, no gene assigned.
- Indole 3 acetaldehyde [cytosol] <-> Indole 3 acetaldehyde [extracellular space]. Indoleacetaldehyde transport  extracellular, no gene assigned.
- L-Lysine [cytosol] + H+ [extracellular space] -> H+ [cytosol] + L-Lysine [extracellular space]. L lysine transport out via proton antiport reversible, encoded by WP_093473673.1.
- Magnesium [extracellular space] -> Magnesium [cytosol]. Magnesium transport in/out via permease (no H+), encoded by WP_093471893.1 or WP_093474311.1.
- 4 H+ [cytosol] + Sodium [cytosol] + NADH [cytosol] + Ubiquinone-8 [cytosol] -> NAD+ [cytosol] + Ubiquinol-8 [cytosol] + 3 H+ [periplasm] + Sodium [periplasm]. NADH: quinone oxidoreductas, NQR-type, encoded by WP_093473788.1 and WP_093473791.1 and WP_093473794.1 and WP_093473797.1 and WP_093473801.1 and WP_093474245.1.
- Sodium [cytosol] + 2 H+ [extracellular space] -> 2 H+ [cytosol] + Sodium [extracellular space]. Sodium proton antiporter (H:NA is 2), encoded by WP_093473840.1.
- H+ [periplasm] + Ammonium [periplasm] -> H+ [cytosol] + Ammonium [cytosol]. Ammonia ireversible transport (periplasm), encoded by WP_093473075.1.
- H+ [extracellular space] + Nitrate [extracellular space] -> H+ [cytosol] + Nitrate [cytosol]. Nitrate transport in via proton symport, encoded by WP_093477460.1.
- H+ [periplasm] + Octadecanoate (n-C18:0) [periplasm] -> H+ [cytosol] + Octadecanoate (n-C18:0) [cytosol]. Octadecanoate transport via proton symport, encoded by WP_093471779.1.
- H+ [periplasm] + Octadecenoate (n-C18:1) [periplasm] -> H+ [cytosol] + Octadecenoate (n-C18:1) [cytosol]. Octadecenoate transport via proton symport, encoded by WP_093471779.1.
- H+ [extracellular space] + Phenylacetic acid [extracellular space] <-> H+ [cytosol] + Phenylacetic acid [cytosol]. PACt2r, no gene assigned.
- 3 Sodium [extracellular space] + Phosphate [extracellular space] -> 3 Sodium [cytosol] + Phosphate [cytosol]. Phosphate transport in/out via three Na+ symporter, encoded by WP_093472408.1.
- 3 H+ [cytosol] + NAD+ [cytosol] + Ferredoxin (reduced form 4:2) [cytosol] -> NADH [cytosol] + 2 H+ [extracellular space] + Ferredoxin (oxidized form 4:2) [cytosol]. Ferredoxin:NAD oxidoreductase ( 2 protons traslocation), encoded by WP_093473709.1 and WP_093473711.1 and WP_093473713.1 and WP_093473715.1 and WP_093473717.1 and WP_093473719.1.
- H+ [extracellular space] + Sulfate [extracellular space] -> H+ [cytosol] + Sulfate [cytosol]. Sulfate transport in via proton symport, encoded by WP_093473679.1 or WP_093474002.1 or WP_093475897.1.
- Sulfur [extracellular space] <-> Sulfur [cytosol]. Sulfur diffusion, spontaneous (no gene).
- ATP [cytosol] + H2O [cytosol] + Sulfate [extracellular space] -> ADP [cytosol] + H+ [cytosol] + Phosphate [cytosol] + Sulfate [cytosol]. Sulfate transport via ABC system (EC 3.6.3.25), encoded by WP_093475897.1 or (WP_093477759.1 and WP_093477762.1 and WP_093477765.1 and WP_093477785.1).
- Phosphoenolpyruvate [cytosol] + Trehalose [extracellular space] -> Pyruvate [cytosol] + Alpha,alpha'-Trehalose 6-phosphate [cytosol]. Trehalose transport via PEP:Pyr PTS (EC 2.7.1.69), no gene assigned.
- ATP [cytosol] + H2O [cytosol] + Thiosulfate [extracellular space] -> ADP [cytosol] + H+ [cytosol] + Phosphate [cytosol] + Thiosulfate [cytosol]. Thiosulfate transport via ABC system (EC 3.6.3.25), encoded by WP_093475897.1 or (WP_093477759.1 and WP_093477762.1 and WP_093477765.1 and WP_093477785.1).
- H+ [extracellular space] + Uracil [extracellular space] -> H+ [cytosol] + Uracil [cytosol]. Uracil transport in via proton symport, encoded by WP_093472277.1.
- ATP [cytosol] + H2O [cytosol] + Cu2+ [extracellular space] -> ADP [cytosol] + Cu2+ [cytosol] + H+ [cytosol] + Phosphate [cytosol]. Copper transport via ABC system (EC 3.6.3.4), no gene assigned.
- ATP [cytosol] + Cu2+ [cytosol] + H2O [cytosol] -> ADP [cytosol] + H+ [cytosol] + Phosphate [cytosol] + Cu2+ [extracellular space]. Copper export via ATPase (EC 3.6.3.4), encoded by WP_093477283.1.
- H+ [extracellular space] + Nitrite [extracellular space] <-> H+ [cytosol] + Nitrite [cytosol]. Nitrite transport in via proton symport, reversible, encoded by WP_093473535.1.
- Nitrite [cytosol] + Nitrate [extracellular space] -> Nitrate [cytosol] + Nitrite [extracellular space]. Nitrate transport in via nitrite antiport, encoded by WP_093473535.1.

Genes: WP_093476112.1, WP_093477283.1, WP_093473495.1, WP_093473210.1, WP_093476615.1, WP_093477657.1, WP_093473952.1, WP_093473673.1, WP_093471893.1, WP_093474311.1, WP_093473788.1, WP_093473791.1, WP_093473794.1, WP_093473797.1, WP_093473801.1, WP_093474245.1, WP_093473840.1, WP_093473075.1, WP_093473535.1, WP_093477460.1, WP_093471779.1, WP_093472408.1, WP_093473709.1, WP_093473711.1, WP_093473713.1, WP_093473715.1, WP_093473717.1, WP_093473719.1, WP_093473679.1, WP_093474002.1, WP_093475897.1, WP_093477759.1, WP_093477762.1, WP_093477765.1, WP_093477785.1, WP_093472277.1